L-histidine degradation into L-glutamate in Burkholderia singularis

Class: Amino-acid degradation. Proteins placed by automatic annotation (unreviewed entries).

Sub-pathway: N-formimidoyl-L-glutamate from L-histidine
Step 1 of 3: histidine ammonia-lyase (EC 4.3.1.3). Genes: hutH (WS67_19195, A0A103DZ55)
  L-histidine = trans-urocanate + NH4(+) [RHEA:21232]
Step 2 of 3: urocanate hydratase (EC 4.2.1.49). Genes: hutU (WS67_19205, A0A103DZ48)
  4-imidazolone-5-propanoate = trans-urocanate + H2O [RHEA:13101]
Step 3 of 3: imidazolonepropionase (EC 3.5.2.7). Genes: hutI (WS67_19215, A0A124P8H5)
  4-imidazolone-5-propanoate + H2O = N-formimidoyl-L-glutamate [RHEA:23660]
